Glycolysis in Formicarius rufipectus

Class: Carbohydrate degradation. Proteins placed by automatic annotation (unreviewed entries).

Sub-pathway: D-glyceraldehyde 3-phosphate and glycerone phosphate from D-glucose
Step 1 of 4: hexokinase (EC 2.7.1.1); glucokinase (EC 2.7.1.2). Genes: Hk2 (FORRUF_R05612, A0A7L0N7W3), Hk1 (FORRUF_R04575, A0A7L0NWX9)
  D-glucose + ATP = D-glucose 6-phosphate + ADP + H(+) [RHEA:17825]
  a D-hexose + ATP = a D-hexose 6-phosphate + ADP + H(+) [RHEA:22740]
  D-fructose + ATP = D-fructose 6-phosphate + ADP + H(+) [RHEA:16125]
Step 3 of 4: 6-phosphofructokinase (EC 2.7.1.11). Genes: Pfkm_0 (FORRUF_R03907, A0A7L0NQ27), Pfkm_1 (FORRUF_R03909, A0A7L0NR47), Pfkp (FORRUF_R07928, A0A7L0NTK2)
  beta-D-fructose 6-phosphate + ATP = beta-D-fructose 1,6-bisphosphate + ADP + H(+) [RHEA:16109]
Step 4 of 4: fructose-bisphosphate aldolase (EC 4.1.2.13). Genes: Aldob (FORRUF_R06953, A0A7L0N2P8), Aldoc (FORRUF_R11452, A0A7L0NE72)
  beta-D-fructose 1,6-bisphosphate = D-glyceraldehyde 3-phosphate + dihydroxyacetone phosphate [RHEA:14729]

Sub-pathway: D-glyceraldehyde 3-phosphate from glycerone phosphate
Step 1 of 1: triose-phosphate isomerase (EC 5.3.1.1); methylglyoxal synthase (EC 4.2.3.3). Genes: Tpi1 (FORRUF_R03292, A0A7L0N9N9)
  D-glyceraldehyde 3-phosphate = dihydroxyacetone phosphate [RHEA:18585]
  dihydroxyacetone phosphate = methylglyoxal + phosphate [RHEA:17937]

Sub-pathway: pyruvate from D-glyceraldehyde 3-phosphate
Step 1 of 5: glyceraldehyde-3-phosphate dehydrogenase (phosphorylating) (EC 1.2.1.12); glyceraldehyde-3-phosphate dehydrogenase (NAD(P)(+)) (phosphorylating) (EC 1.2.1.59). Genes: Gapdh (FORRUF_R01198, A0A7L0NSF9)
  D-glyceraldehyde 3-phosphate + phosphate + NAD(+) = (2R)-3-phospho-glyceroyl phosphate + NADH + H(+) [RHEA:10300]
  S-nitroso-L-cysteinyl-[GAPDH] + L-cysteinyl-[protein] = L-cysteinyl-[GAPDH] + S-nitroso-L-cysteinyl-[protein] [RHEA:66684]
Step 2 of 5: phosphoglycerate kinase (EC 2.7.2.3). Genes: Pgk (FORRUF_R06317, A0A7L0NPV3)
  (2R)-3-phosphoglycerate + ATP = (2R)-3-phospho-glyceroyl phosphate + ADP [RHEA:14801]
Step 4 of 5: phosphopyruvate hydratase (EC 4.2.1.11). Genes: Eno1 (FORRUF_R03690, A0A7L0NB28)
  (2R)-2-phosphoglycerate = phosphoenolpyruvate + H2O [RHEA:10164]
Step 5 of 5: pyruvate kinase (EC 2.7.1.40). Genes: Pkm (FORRUF_R10617, A0A7L0NU28)
  pyruvate + ATP = phosphoenolpyruvate + ADP + H(+) [RHEA:18157]

Not placed at a step:
Other members. Genes: Eno2 (FORRUF_R03293, A0A7L0N7K0), Eno4 (FORRUF_R09646, A0A7L0N9W6)
